Pathway: Lysine degradation - Pan paniscus (bonobo)
KEGG pathway pps00310
Organism: Pan paniscus (bonobo) (Eukaryotes > Animals > Mammals > Primates)
Derived from the reference map by orthology, which does not show that the pathway is active here.
Class: Metabolism > Amino acid metabolism

Lysine degradation, lysine => saccharopine => acetoacetyl-CoA (module M00032, complete in this genome):
1. L-Lysine => N6-(L-1,3-Dicarboxypropyl)-L-lysine. N6-(L-1,3-Dicarboxypropyl)-L-lysine + NADP+ + H2O <=> L-Lysine + 2-Oxoglutarate + NADPH + H+ (R00716, EC 1.5.1.8). Catalysed by alpha-aminoadipic semialdehyde synthase: AASS (100983928).
2. N6-(L-1,3-Dicarboxypropyl)-L-lysine <=> L-2-Aminoadipate 6-semialdehyde. N6-(L-1,3-Dicarboxypropyl)-L-lysine + NAD+ + H2O <=> L-Glutamate + L-2-Aminoadipate 6-semialdehyde + NADH + H+ (R02313, EC 1.5.1.9). Catalysed by alpha-aminoadipic semialdehyde synthase: AASS.
3. L-2-Aminoadipate 6-semialdehyde => L-2-Aminoadipate. L-2-Aminoadipate 6-semialdehyde + NAD+ + H2O <=> L-2-Aminoadipate + NADH + H+ (R03102, EC 1.2.1.31). Catalysed by aldehyde dehydrogenase family 7 member A1: ALDH7A1 (100970731), 100970644. Alternatively: L-2-Aminoadipate 6-semialdehyde + NADP+ + H2O <=> L-2-Aminoadipate + NADPH + H+ (R03103, EC 1.2.1.31). Catalysed by aldehyde dehydrogenase family 7 member A1: ALDH7A1, 100970644.
4. L-2-Aminoadipate <=> 2-Oxoadipate. L-2-Aminoadipate + 2-Oxoglutarate <=> 2-Oxoadipate + L-Glutamate (R01939, EC 2.6.1.39). Catalysed by kynurenine/2-aminoadipate aminotransferase: AADAT (100995091).
5. 2-Oxoadipate + Enzyme N6-(lipoyl)lysine => [Dihydrolipoyllysine-residue succinyltransferase] S-glutaryldihydrolipoyllysine. 2-Oxoadipate + Enzyme N6-(lipoyl)lysine <=> [Dihydrolipoyllysine-residue succinyltransferase] S-glutaryldihydrolipoyllysine + CO2 (R01940, EC 1.2.4.-). Catalysed by 2-oxoadipate dehydrogenase E1 component: DHTKD1 (100977202). Alternatively: 2-Oxoadipate + Thiamin diphosphate <=> 4-Carboxy-1-hydroxybutyryl-ThPP + CO2 (R13166, EC 1.2.4.-). Catalysed by 2-oxoadipate dehydrogenase E1 component: DHTKD1. Then: 4-Carboxy-1-hydroxybutyryl-ThPP + Enzyme N6-(lipoyl)lysine <=> [Dihydrolipoyllysine-residue succinyltransferase] S-glutaryldihydrolipoyllysine + Thiamin diphosphate (R13167, EC 1.2.4.-). Catalysed by 2-oxoadipate dehydrogenase E1 component: DHTKD1.
6. [Dihydrolipoyllysine-residue succinyltransferase] S-glutaryldihydrolipoyllysine => Glutaryl-CoA. Glutaryl-CoA + Enzyme N6-(dihydrolipoyl)lysine <=> CoA + [Dihydrolipoyllysine-residue succinyltransferase] S-glutaryldihydrolipoyllysine (R02571, EC 2.3.1.61). Catalysed by 2-oxoglutarate dehydrogenase E2 component (dihydrolipoamide succinyltransferase): DLST (100983465).
  Alternative to steps 5-6: 2-Oxoadipate => Glutaryl-CoA. 2-Oxoadipate + CoA + NAD+ <=> Glutaryl-CoA + CO2 + NADH + H+ (R01933, EC 1.2.1.-). Catalysed by dihydrolipoyl dehydrogenase: DLD (100994905); 2-oxoglutarate dehydrogenase E2 component (dihydrolipoamide succinyltransferase): DLST; 2-oxoadipate dehydrogenase E1 component: DHTKD1.
7. New starting compound: Enzyme N6-(dihydrolipoyl)lysine => Enzyme N6-(lipoyl)lysine. Enzyme N6-(dihydrolipoyl)lysine + NAD+ <=> Enzyme N6-(lipoyl)lysine + NADH + H+ (R07618, EC 1.8.1.4). Catalysed by dihydrolipoyl dehydrogenase: DLD.
8. From the product of step 6: Glutaryl-CoA => Crotonoyl-CoA. Glutaryl-CoA + Electron-transferring flavoprotein <=> Crotonoyl-CoA + Reduced electron-transferring flavoprotein + CO2 (R02488, EC 1.3.8.6). Catalysed by glutaryl-CoA dehydrogenase: GCDH (100986316).
9. Crotonoyl-CoA => (S)-3-Hydroxybutanoyl-CoA. (S)-3-Hydroxybutanoyl-CoA <=> Crotonoyl-CoA + H2O (R03026, EC 4.2.1.17). Catalysed by enoyl-CoA hydratase: ECHS1 (100991484); enoyl-CoA hydratase / 3-hydroxyacyl-CoA dehydrogenase / 3,2-trans-enoyl-CoA isomerase: EHHADH (100985141); enoyl-CoA hydratase / long-chain 3-hydroxyacyl-CoA dehydrogenase: HADHA (100978217), 100973698.
10. (S)-3-Hydroxybutanoyl-CoA <=> Acetoacetyl-CoA. (S)-3-Hydroxybutanoyl-CoA + NAD+ <=> Acetoacetyl-CoA + NADH + H+ (R01975, EC 1.1.1.35). Catalysed by 3-hydroxyacyl-CoA dehydrogenase: HADH (100995262); enoyl-CoA hydratase / 3-hydroxyacyl-CoA dehydrogenase / 3,2-trans-enoyl-CoA isomerase: EHHADH.

Further reactions:
  Acetoacetyl-CoA => Acetyl-CoA. 2 Acetyl-CoA <=> CoA + Acetoacetyl-CoA (R00238, EC 2.3.1.9). Catalysed by acetyl-CoA C-acetyltransferase: ACAT2 (100989744), ACAT1 (100984402).
  L-Pipecolate => (S)-2,3,4,5-Tetrahydropyridine-2-carboxylate. L-Pipecolate + Oxygen <=> (S)-2,3,4,5-Tetrahydropyridine-2-carboxylate + Hydrogen peroxide (R02204, EC 1.5.3.7). Catalysed by sarcosine oxidase / L-pipecolate oxidase: PIPOX (100992747).
  Protein lysine => Procollagen 5-hydroxy-L-lysine. Protein lysine + 2-Oxoglutarate + Oxygen <=> Procollagen 5-hydroxy-L-lysine + Succinate + CO2 (R03376, EC 1.14.11.4). Catalysed by procollagen-lysine,2-oxoglutarate 5-dioxygenase 1: PLOD1 (100973324); procollagen-lysine,2-oxoglutarate 5-dioxygenase 2: PLOD2 (100969240); lysyl hydroxylase/galactosyltransferase/glucosyltransferase: PLOD3 (100968399).
  Procollagen 5-hydroxy-L-lysine => 5-(D-Galactosyloxy)-L-lysine-procollagen. UDP-alpha-D-galactose + Procollagen 5-hydroxy-L-lysine <=> UDP + 5-(D-Galactosyloxy)-L-lysine-procollagen (R03380, EC 2.4.1.50). Catalysed by collagen beta-1,O-galactosyltransferase: COLGALT1 (100982312), COLGALT2 (100992518); lysyl hydroxylase/galactosyltransferase/glucosyltransferase: PLOD3.
  L-Hydroxylysine => 5-Phosphooxy-L-lysine. GTP + L-Hydroxylysine <=> GDP + 5-Phosphooxy-L-lysine (R03378, EC 2.7.1.81). Catalysed by hydroxylysine kinase: HYKK (100990244).
  5-Phosphooxy-L-lysine => L-2-Aminoadipate 6-semialdehyde. 5-Phosphooxy-L-lysine + H2O <=> L-2-Aminoadipate 6-semialdehyde + Ammonia + Orthophosphate (R10270, EC 4.2.3.134). Catalysed by 5-phosphonooxy-L-lysine phospho-lyase: PHYKPL (100991193).
  Protein lysine => Protein N6-methyl-L-lysine. Protein lysine + S-Adenosyl-L-methionine <=> Protein N6-methyl-L-lysine + S-Adenosyl-L-homocysteine (R03875, EC 2.1.1.354, 2.1.1.355, 2.1.1.356, 2.1.1.357, 2.1.1.359, 2.1.1.360, 2.1.1.361, 2.1.1.364, 2.1.1.367, 2.1.1.370, 2.1.1.371, 2.1.1.60). Catalysed by [histone H3]-lysine9 N-methyltransferase (ecotropic virus integration site 1 protein): MECOM (100994741); [histone H3]-lysine4 N-trimethyltransferase ASH1L: ASH1L (100979709); [histone H3]-lysine4 N-trimethyltransferase MLL1: KMT2A (100984332); [histone H3]-lysine4 N-trimethyltransferase MLL2: KMT2D (100995808); [histone H3]-lysine4 N-trimethyltransferase MLL3: KMT2C (100992231); [histone H3]-lysine4 N-trimethyltransferase MLL5: KMT2E (100982828); [histone H3]-lysine9 N-trimethyltransferase SUV39H: SUV39H1 (100977497), SUV39H2 (100982469); [histone H3]-lysine9 N-trimethyltransferase EHMT: EHMT2 (100991724), EHMT1 (100968253); [histone H3]-lysine4 N-trimethyltransferase SETD1: SETD1B (100985657), SETD1A (100972983); [histone H3]-lysine36 N-trimethyltransferase: SETD2 (100993006); [histone H3]-lysine36 N-dimethyltransferase NSD2: NSD2 (100993332); [histone H3]-lysine4 N-dimethyltransferase / [histone H3]-lysine27 N-dimethyltransferase: NSD3 (100989573); [histone H3]-lysine4/36 N-trimethyltransferase SMYD: SMYD3 (100990317), SMYD1 (100983230), SMYD2 (100971786); [histone H3]-lysine79 N-trimethyltransferase: DOT1L (100969530); [histone H4]-lysine20 N-methyltransferase SETD8: 100978154, KMT5A (100986737), 117978852; [histone H3]-lysine27 N-trimethyltransferase EZH2: EZH2 (100971244); [histone H3]-lysine4 N-methyltransferase: SETD7 (100981554); [histone H3]-lysine9 N-trimethyltransferase PRDM2: PRDM2 (100971376); [histone H3]-lysine36 N-dimethyltransferase SETMAR: 100986203, 106635114; [histone H3]-lysine4 N-trimethyltransferase MLL4: KMT2B (100979249); [histone H3]-lysine36 N-dimethyltransferase NSD1: NSD1 (100991882); [histone H3]-lysine27 N-trimethyltransferase EZH1: EZH1 (100967877); [histone H3]-lysine9 N-trimethyltransferase SETDB2: SETDB2 (100986951); calmodulin-lysine N-methyltransferase: CAMKMT (100972522); [histone H4]-lysine20 N-methyltransferase PRDM6: PRDM6 (100982491); [histone H3]-lysine4 N-trimethyltransferase PRDM7/9: PRDM9 (100993054); [histone H3]-lysine9 N-methyltransferase: PRDM16 (100974472).
  Protein N6-methyl-L-lysine => Protein N6,N6-dimethyl-L-lysine. S-Adenosyl-L-methionine + Protein N6-methyl-L-lysine <=> S-Adenosyl-L-homocysteine + Protein N6,N6-dimethyl-L-lysine (R04866, EC 2.1.1.354, 2.1.1.355, 2.1.1.356, 2.1.1.357, 2.1.1.359, 2.1.1.360, 2.1.1.362, 2.1.1.370, 2.1.1.371, 2.1.1.60). Catalysed by [histone H3]-lysine4 N-trimethyltransferase ASH1L: ASH1L; [histone H3]-lysine4 N-trimethyltransferase MLL1: KMT2A; [histone H3]-lysine4 N-trimethyltransferase MLL2: KMT2D; [histone H3]-lysine4 N-trimethyltransferase MLL3: KMT2C; [histone H3]-lysine4 N-trimethyltransferase MLL5: KMT2E; [histone H3]-lysine9 N-trimethyltransferase SUV39H: SUV39H1, SUV39H2; [histone H3]-lysine9 N-trimethyltransferase EHMT: EHMT2, EHMT1; [histone H3]-lysine4 N-trimethyltransferase SETD1: SETD1B, SETD1A; [histone H3]-lysine36 N-trimethyltransferase: SETD2; [histone H3]-lysine36 N-dimethyltransferase NSD2: NSD2; [histone H3]-lysine4 N-dimethyltransferase / [histone H3]-lysine27 N-dimethyltransferase: NSD3; [histone H3]-lysine4/36 N-trimethyltransferase SMYD: SMYD3, SMYD1, SMYD2; [histone H3]-lysine79 N-trimethyltransferase: DOT1L; [histone H4]-N-methyl-L-lysine20 N-methyltransferase: KMT5B (100995372), KMT5C (100984020); [histone H3]-lysine27 N-trimethyltransferase EZH2: EZH2; [histone H3]-lysine9 N-trimethyltransferase PRDM2: PRDM2; [histone H3]-lysine36 N-dimethyltransferase SETMAR: 100986203, 106635114; [histone H3]-lysine4 N-trimethyltransferase MLL4: KMT2B; [histone H3]-lysine36 N-dimethyltransferase NSD1: NSD1; [histone H3]-lysine27 N-trimethyltransferase EZH1: EZH1; [histone H3]-lysine9 N-trimethyltransferase SETDB2: SETDB2; calmodulin-lysine N-methyltransferase: CAMKMT; [histone H3]-lysine4 N-trimethyltransferase PRDM7/9: PRDM9.
  Protein N6,N6-dimethyl-L-lysine => Protein N6,N6,N6-trimethyl-L-lysine. S-Adenosyl-L-methionine + Protein N6,N6-dimethyl-L-lysine <=> S-Adenosyl-L-homocysteine + Protein N6,N6,N6-trimethyl-L-lysine (R04867, EC 2.1.1.354, 2.1.1.355, 2.1.1.356, 2.1.1.359, 2.1.1.360, 2.1.1.366, 2.1.1.60). Catalysed by [histone H3]-lysine4 N-trimethyltransferase ASH1L: ASH1L; [histone H3]-lysine4 N-trimethyltransferase MLL1: KMT2A; [histone H3]-lysine4 N-trimethyltransferase MLL2: KMT2D; [histone H3]-lysine4 N-trimethyltransferase MLL3: KMT2C; [histone H3]-lysine4 N-trimethyltransferase MLL5: KMT2E; [histone H3]-lysine9 N-trimethyltransferase SUV39H: SUV39H1, SUV39H2; [histone H3]-lysine9 N-trimethyltransferase EHMT: EHMT2, EHMT1; [histone H3]-N6,N6-dimethyl-lysine9 N-methyltransferase: SETDB1 (100972839); [histone H3]-lysine4 N-trimethyltransferase SETD1: SETD1B, SETD1A; [histone H3]-lysine36 N-trimethyltransferase: SETD2; [histone H3]-lysine36 N-dimethyltransferase NSD2: NSD2; [histone H3]-lysine4 N-dimethyltransferase / [histone H3]-lysine27 N-dimethyltransferase: NSD3; [histone H3]-lysine4/36 N-trimethyltransferase SMYD: SMYD3, SMYD1, SMYD2; [histone H3]-lysine79 N-trimethyltransferase: DOT1L; [histone H3]-lysine27 N-trimethyltransferase EZH2: EZH2; [histone H3]-lysine9 N-trimethyltransferase PRDM2: PRDM2; [histone H3]-lysine4 N-trimethyltransferase MLL4: KMT2B; [histone H3]-lysine36 N-dimethyltransferase NSD1: NSD1; [histone H3]-lysine27 N-trimethyltransferase EZH1: EZH1; [histone H3]-lysine9 N-trimethyltransferase SETDB2: SETDB2; calmodulin-lysine N-methyltransferase: CAMKMT; [histone H3]-lysine4 N-trimethyltransferase PRDM7/9: PRDM9.
  N6,N6,N6-Trimethyl-L-lysine => (3S)-3-Hydroxy-N6,N6,N6-trimethyl-L-lysine. N6,N6,N6-Trimethyl-L-lysine + 2-Oxoglutarate + Oxygen <=> (3S)-3-Hydroxy-N6,N6,N6-trimethyl-L-lysine + Succinate + CO2 (R03451, EC 1.14.11.8). Catalysed by trimethyllysine dioxygenase: TMLHE (100989743).
  4-Trimethylammoniobutanal => 4-Trimethylammoniobutanoate. 4-Trimethylammoniobutanal + NAD+ + H2O <=> 4-Trimethylammoniobutanoate + NADH + H+ (R03283, EC 1.2.1.3, 1.2.1.47). Catalysed by aldehyde dehydrogenase (NAD+): ALDH1B1 (100981893), ALDH3A2 (100969562), ALDH2 (100970208); aldehyde dehydrogenase family 9 member A1: ALDH9A1 (100993750); aldehyde dehydrogenase family 7 member A1: ALDH7A1, 100970644.
  4-Trimethylammoniobutanoate => Carnitine. 4-Trimethylammoniobutanoate + 2-Oxoglutarate + Oxygen <=> Carnitine + Succinate + CO2 (R02397, EC 1.14.11.1). Catalysed by gamma-butyrobetaine dioxygenase: BBOX1 (100987653).

Compounds on the reference map, across all species:
Acetyl-CoA; 2-Oxoglutarate; Glycine; Succinate; L-Lysine; Thiamin diphosphate; Butanoyl-CoA; Acetoacetate; 2-Oxoadipate; Acetoacetyl-CoA; L-Pipecolate; 5-Aminopentanoate; N6-(L-1,3-Dicarboxypropyl)-L-lysine; (S)-2,3,4,5-Tetrahydropyridine-2-carboxylate; Carnitine; Glutarate; Glutaryl-CoA; D-Lysine; Crotonoyl-CoA; L-2-Aminoadipate; 5-Aminopentanamide; (R)-2-Hydroxyglutarate; (3S)-3,6-Diaminohexanoate; (S)-3-Hydroxybutanoyl-CoA; 4-Trimethylammoniobutanal; 4-Trimethylammoniobutanoate; (3S,5S)-3,5-Diaminohexanoate; Procollagen 5-hydroxy-L-lysine; (3S)-3-Hydroxy-N6,N6,N6-trimethyl-L-lysine; Cadaverine; Protein lysine; N6-Acetyl-L-lysine; 5-Acetamidopentanoate; (S)-2-Hydroxyglutarate; 6-Amino-2-oxohexanoate; 5-Oxopentanoate; 5-Phosphooxy-L-lysine; (S)-5-Amino-3-oxohexanoic acid; N6,N6,N6-Trimethyl-L-lysine; D-Lysopine; L-2-Aminoadipate 6-semialdehyde; Delta1-Piperideine-2-carboxylate; 5-(D-Galactosyloxy)-L-lysine-procollagen; (2R,5S)-2,5-Diaminohexanoate; L-3-Aminobutyryl-CoA; Protein N6-methyl-L-lysine; Protein N6,N6-dimethyl-L-lysine; Protein N6,N6,N6-trimethyl-L-lysine; 6-Acetamido-2-oxohexanoate; 2-Amino-5-oxohexanoate; [Dihydrolipoyllysine-residue succinyltransferase] S-glutaryldihydrolipoyllysine; 5-Aminopentanal; Enzyme N6-(lipoyl)lysine; Enzyme N6-(dihydrolipoyl)lysine; L-Hydroxylysine; 4-Carboxy-1-hydroxybutyryl-ThPP

Modules complete in this genome:
  Lysine degradation, lysine => saccharopine => acetoacetyl-CoA (M00032)

Related pathways:
  Citrate cycle (TCA cycle); Biotin metabolism
